Fatty acid metabolism in Gossypium darwinii

Class: Lipid metabolism. Proteins placed by automatic annotation (unreviewed entries).

Member: stearoyl-[acyl-carrier-protein] 9-desaturase (EC 1.14.19.2). Genes: ES288_D10G143400v1 (A0A5D2AYN7), ES288_D10G143300v1 (A0A5D2AZR6), ES288_D07G144100v1 (A0A5D2C0T7), ES288_D05G374600v1 (A0A5D2CNS7), ES288_D05G374400v1 (A0A5D2CR68), ES288_D03G086600v1 (A0A5D2D6J1), ES288_D02G134000v1 (A0A5D2DDA6), ES288_A12G015000v1 (A0A5D2E4K5), ES288_A10G173500v1 (A0A5D2F1P2), ES288_A10G173400v1 (A0A5D2F3C4), ES288_A07G142500v1 (A0A5D2FVC0), ES288_A05G352900v1 (A0A5D2GN22), ES288_A05G352600v1 (A0A5D2GN45), ES288_A02G100900v1 (A0A5D2HC51), ES288_A02G136300v1 (A0A5D2HDK0)
  octadecanoyl-[ACP] + 2 reduced [2Fe-2S]-[ferredoxin] + O2 + 2 H(+) = (9Z)-octadecenoyl-[ACP] + 2 oxidized [2Fe-2S]-[ferredoxin] + 2 H2O [RHEA:11776]
Member: long-chain-fatty-acid--CoA ligase (EC 6.2.1.3). Genes: ES288_D11G026700v1 (A0A5D2AGR7), ES288_D11G363400v1 (A0A5D2AS41), ES288_D09G075700v1 (A0A5D2B6T7), ES288_D07G153300v1 (A0A5D2BYA1), ES288_D03G107700v1 (A0A5D2D5U9), ES288_D01G027500v1 (A0A5D2DL70), ES288_D01G027600v1 (A0A5D2DLK6), ES288_D01G223300v1 (A0A5D2DSX6), ES288_A11G027100v1 (A0A5D2EGW7), ES288_A11G360200v1 (A0A5D2ESA9), ES288_A09G075700v1 (A0A5D2F807), ES288_A07G150500v1 (A0A5D2FXS5), ES288_A02G120500v1 (A0A5D2HD31), ES288_A01G209200v1 (A0A5D2HNU7)
  a long-chain fatty acid + ATP + CoA = a long-chain fatty acyl-CoA + AMP + diphosphate [RHEA:15421]
Other members. Genes: ES288_D01G090500v1 (A0A5D2DN41), ES288_A01G087900v1 (A0A5D2HLT3)
